# Photosynthesis > photophosphorylation > photosystem II > assembly > psbJ/psbN-translation activator (LPE1)

Organism: Calamus simplicifolius
Source: MapMan bin assignment (PLAZA 5.0)

Genes assigned to this bin (3):
- CALSI_Maker00017243
- CALSI_Maker00017273
- CALSI_Maker00021003

Identifier: 1.1.1.3.20
Parent bin: Photosynthesis > photophosphorylation > photosystem II > assembly
